Transport, extracellular in Thermosipho melanesiensis BI429
Subsystem of EMBL GEMs Thermosipho melanesiensis BI429, a genome-scale metabolic model of Thermosipho melanesiensis BI429. It holds 24 reactions and 12 genes.
The model file names no subsystems; reactions are grouped by the subsystem or pathway that their identifiers have in BiGG, VMH, KEGG or MetaCyc, so a group may be only a fragment of its pathway.

- Acetoacetate [extracellular space] + H+ [extracellular space] <-> Acetoacetate [cytosol] + H+ [cytosol]. Acetoacetate transport via proton symport, no gene assigned.
- Acetaldehyde [extracellular space] <-> Acetaldehyde [cytosol]. Acetaldehyde reversible transport, spontaneous (no gene).
- 2-Oxoglutarate [cytosol] + L-Malate [extracellular space] <-> L-Malate [cytosol] + 2-Oxoglutarate [extracellular space]. Alpha ketoglutaratemalate transporter, no gene assigned.
- Butyrate (n-C4:0) [extracellular space] + H+ [extracellular space] <-> Butyrate (n-C4:0) [cytosol] + H+ [cytosol]. Butyrate transport via proton symport, reversible, no gene assigned.
- Benzoate [extracellular space] <-> Benzoate [cytosol]. Benzoate transport (diffusion), spontaneous (no gene).
- CO2 [extracellular space] <-> CO2 [cytosol]. CO2 transporter via diffusion, spontaneous (no gene).
- ATP [cytosol] + H2O [cytosol] + Deoxyribose [extracellular space] -> ADP [cytosol] + H+ [cytosol] + Phosphate [cytosol] + Deoxyribose [cytosol]. Deoxyribose transport via ABC system, no gene assigned.
- Ethanolamine [extracellular space] <-> Ethanolamine [cytosol]. Ethanolamine transport via diffusion  extracellular, no gene assigned.
- Glycolate [extracellular space] + H+ [extracellular space] <-> Glycolate [cytosol] + H+ [cytosol]. Glycolate transport via proton symport, reversible, no gene assigned.
- Guanine [extracellular space] + H+ [extracellular space] -> Guanine [cytosol] + H+ [cytosol]. Guanine reversible transport via proton symport, encoded by WP_012056669.1.
- H2O [extracellular space] <-> H2O [cytosol]. H2O transport via diffusion, spontaneous (no gene).
- Hydrogen sulfide [extracellular space] <-> Hydrogen sulfide [cytosol]. H2St, spontaneous (no gene).
- H+ [extracellular space] + Hypoxanthine [extracellular space] -> H+ [cytosol] + Hypoxanthine [cytosol]. Hypoxanthine reversible transport via proton symport, encoded by WP_012056669.1.
- H+ [extracellular space] + Indole [extracellular space] <-> H+ [cytosol] + Indole [cytosol]. Indole transport via proton symport, reversible, no gene assigned.
- ATP [cytosol] + H2O [cytosol] + Maltotetraose [extracellular space] -> ADP [cytosol] + H+ [cytosol] + Maltotetraose [cytosol] + Phosphate [cytosol]. Maltotetraose transport via ABC system (EC 3.6.3), encoded by WP_012056822.1 and WP_012056823.1 and WP_012056824.1.
- Sodium [cytosol] + H+ [extracellular space] -> H+ [cytosol] + Sodium [extracellular space]. Sodium proton antiporter  HNA is 11, encoded by WP_012057423.1 or WP_012057424.1 or WP_012057425.1 or WP_012057427.1.
- Ammonium [extracellular space] <-> Ammonium [cytosol]. Ammonia reversible transport, spontaneous (no gene).
- O2 [extracellular space] <-> O2 [cytosol]. O2 transport  diffusion, spontaneous (no gene).
- H+ [extracellular space] + Phosphate [extracellular space] <-> H+ [cytosol] + Phosphate [cytosol]. Phosphate reversible transport via symport, encoded by WP_012058112.1 or WP_077277079.1.
- 2 Sodium [extracellular space] + Sulfate [extracellular space] -> 2 Sodium [cytosol] + Sulfate [cytosol]. SO4t4 2, no gene assigned.
- Spermidine [cytosol] + H+ [extracellular space] -> H+ [cytosol] + Spermidine [extracellular space]. Spermidine transport out via proton antiport, encoded by WP_012056599.1.
- H+ [extracellular space] + Succinate [extracellular space] <-> H+ [cytosol] + Succinate [cytosol]. Succinate transport via proton symport, no gene assigned.
- Uracil [extracellular space] <-> Uracil [cytosol]. Uracil transport via facilated diffusion, encoded by WP_012056306.1.
- H+ [extracellular space] + Xanthosine [extracellular space] <-> H+ [cytosol] + Xanthosine [cytosol]. Xanthosine transport in via proton symport, no gene assigned.

Genes: WP_012056669.1, WP_012056822.1, WP_012056823.1, WP_012056824.1, WP_012057423.1, WP_012057424.1, WP_012057425.1, WP_012057427.1, WP_012058112.1, WP_077277079.1, WP_012056599.1, WP_012056306.1